RNA processing > RNA surveillance > exosome complex > EXO9 core complex > component RRP46
Elaeis guineensis, MapMan bin assignment (PLAZA 5.0)

Identifier: 16.4.1.1.6
Parent bin: RNA processing > RNA surveillance > exosome complex > EXO9 core complex

Genes assigned to this bin (1):
- p5.00_sc00002_p0084
